Alginate biosynthesis in Paludisphaera borealis

Class: Glycan biosynthesis. Proteins placed by automatic annotation (unreviewed entries).

Other members. Genes: BSF38_00866 (A0A1U7CKN7), BSF38_01724 (A0A1U7CMV8), algJ (BSF38_04727, A0A1U7CW85)
